EMBL GEMs Prosthecomicrobium hirschii 16: Murein Recycling
Organism: Prosthecomicrobium hirschii 16
19 reactions and 22 genes.
The model file names no subsystems; reactions are grouped by the subsystem or pathway that their identifiers have in BiGG, VMH, KEGG or MetaCyc, so a group may be only a fragment of its pathway.

reaction | equation | compartment | EC | gene rule | PMID
D-alanine-D-alanine dipeptidase | D-Alanyl-D-alanine + H2O → 2 D-Alanine | cytosol | 3.4.13.22 | WP_054362273.1 | -
Murein D,D-endopeptidase (murein5px4p) (periplasm) | H2O + Two disacharide linked murein units, pentapeptide crosslinked tetrapeptide (A2pm->D-ala) (middle of chain) → Two linked disacharide pentapeptide and tetrapeptide murein units (uncrosslinked, middle of chain) | periplasm | - | WP_054359003.1 | -
Murein D,D-endopeptidase (murein4px4px4p) (periplasm) | H2O + Three disacharide linked murein units (tetrapeptide crosslinked tetrapeptide (A2pm->D-ala) & tetrapeptide corsslinked tetrapeptide (A2pm->D-ala)) (middle of chain) → Three disacharide linked murein units (tetrapeptide crosslinked tetrapeptide (A2pm->D-ala), one uncrosslinked tetrapaptide) (middle of chain) | periplasm | - | WP_054359003.1 | -
Murein lytic transglycosylase (murein4px4p4p) (periplasm) | Three disacharide linked murein units (tetrapeptide crosslinked tetrapeptide (A2pm->D-ala), one uncrosslinked tetrapaptide) (middle of chain) → N-Acetyl-D-glucosamine(anhydrous)N-Acetylmuramyl-tetrapeptide + Two disacharide linked murein units, tetrapeptide corsslinked tetrapeptide (A2pm->D-ala) (middle of chain) | periplasm | - | WP_054359271.1 or WP_054360148.1 or WP_054361078.1 or WP_054362443.1 or WP_083463665.1 | -
N-Acetyl-D-glucosamine(anhydrous)N-Acetylmuramyl-tetrapeptide amidase (periplasm) | N-Acetyl-D-glucosamine(anhydrous)N-Acetylmuramyl-tetrapeptide + H2O → L-alanine-D-glutamate-meso-2,6-diaminoheptanedioate-D-alanine + N-Acetyl-D-glucosamine(anhydrous)N-Acetylmuramic acid | periplasm | - | WP_054361777.1 | -
Tetrapeptide (LalaDgluMdapDala) transport via ABC system (periplasm) | ATP [cytosol] + H2O [cytosol] + L-alanine-D-glutamate-meso-2,6-diaminoheptanedioate-D-alanine [periplasm] → L-alanine-D-glutamate-meso-2,6-diaminoheptanedioate-D-alanine [cytosol] + ADP [cytosol] + H+ [cytosol] + Phosphate [cytosol] | several | - | (WP_054357315.1 and WP_054357801.1 and WP_054357802.1 and WP_054357803.1 and WP_054359645.1) or (WP_054357801.1 and WP_054357802.1 and WP_054357803.1 and WP_054359645.1 and WP_054359910.1) | -
Tetrapeptide L,D-carboxypeptidase | L-alanine-D-glutamate-meso-2,6-diaminoheptanedioate-D-alanine + H2O → L-alanine-D-glutamate-meso-2,6-diaminoheptanedioate + D-Alanine | cytosol | - | - | -
L-alanyl-gamma-D-glutamyl-meso-diaminopimelate hydrolase | L-alanine-D-glutamate-meso-2,6-diaminoheptanedioate + H2O → Meso-2,6-Diaminoheptanedioate + L-alanine-D-glutamate | cytosol | - | - | -
L-alanyl-gamma-glutamate epimerase | L-alanine-D-glutamate ⇌ L-alanine-L-glutamate | cytosol | 5.1.1.20 | WP_054360959.1 | -
L-alanyl-gamma-L-glutamate peptidase | L-alanine-L-glutamate + H2O → L-Alanine + L-Glutamate | cytosol | 3.4.13.18 | - | -
UDP-N-acetylmuramate:L-alanyl-gamma-D-glutamyl-meso-diaminopimelate ligase | L-alanine-D-glutamate-meso-2,6-diaminoheptanedioate + ATP + UDP-N-acetylmuramate → ADP + H+ + Phosphate + UDP-N-acetylmuramoyl-L-alanyl-D-gamma-glutamyl-meso-2,6-diaminopimelate | cytosol | - | - | -
Murein D,D-endopeptidase (murein4px4p) (periplasm) | H2O + Two disacharide linked murein units, tetrapeptide corsslinked tetrapeptide (A2pm->D-ala) (middle of chain) → Two linked disacharide tetrapeptide murein units (uncrosslinked, middle of chain) | periplasm | - | WP_054359003.1 | -
Murein lytic transglycosylase (murein4p4p) (periplasm) | Two linked disacharide tetrapeptide murein units (uncrosslinked, middle of chain) → 2 N-Acetyl-D-glucosamine(anhydrous)N-Acetylmuramyl-tetrapeptide | periplasm | - | WP_054359271.1 or WP_054360148.1 or WP_054361078.1 or WP_054362443.1 or WP_083463665.1 | -
Murein L,D-endopeptidase (murein3px3p) (periplasm) | H2O + Two disacharide linked murein units, tripeptide crosslinked tripeptide (A2pm->A2pm) (middle of chain) → Two linked disacharide tripeptide murein units (uncrosslinked, middle of chain) | periplasm | - | WP_054357498.1 or WP_054358581.1 or WP_054359317.1 or WP_054361942.1 or WP_054362164.1 or WP_083463881.1 | -
Murein lytic transglycosylase (murein3p3p) (periplasm) | Two linked disacharide tripeptide murein units (uncrosslinked, middle of chain) → 2 N-Acetyl-D-glucosamine(anhydrous)N-Acetylmuramyl-tripeptide | periplasm | - | WP_054359271.1 or WP_054360148.1 or WP_054361078.1 or WP_054362443.1 or WP_083463665.1 | -
N-Acetyl-D-glucosamine(anhydrous)N-Acetylmuramyl-tripeptide amidase (periplasm) | N-Acetyl-D-glucosamine(anhydrous)N-Acetylmuramyl-tripeptide + H2O → L-alanine-D-glutamate-meso-2,6-diaminoheptanedioate + N-Acetyl-D-glucosamine(anhydrous)N-Acetylmuramic acid | periplasm | - | WP_054361777.1 | -
Tripeptide (LalaDgluMdap) transport via ABC system (periplasm) | ATP [cytosol] + H2O [cytosol] + L-alanine-D-glutamate-meso-2,6-diaminoheptanedioate [periplasm] → L-alanine-D-glutamate-meso-2,6-diaminoheptanedioate [cytosol] + ADP [cytosol] + H+ [cytosol] + Phosphate [cytosol] | several | - | (WP_054357315.1 and WP_054357801.1 and WP_054357802.1 and WP_054359645.1 and WP_083463990.1) or (WP_054357801.1 and WP_054357802.1 and WP_054357803.1 and WP_054359645.1 and WP_054359910.1) | -
Murein L,D-endopeptidase (murein5px3p) (periplasm) | H2O + Two disacharide linked murein units, pentapeptide corsslinked tripeptide (A2pm->A2pm) (middle of chain) → Two linked disacharide pentapeptide and tripeptide murein units (uncrosslinked, middle of chain) | periplasm | - | WP_054357498.1 or WP_054358581.1 or WP_054359317.1 or WP_054361942.1 or WP_054362164.1 or WP_083463881.1 | -
Murein lytic transglycosylase (murein4p3p) (periplasm) | Two linked disacharide tetrapeptide and tripeptide murein units (uncrosslinked, middle of chain) → N-Acetyl-D-glucosamine(anhydrous)N-Acetylmuramyl-tripeptide + N-Acetyl-D-glucosamine(anhydrous)N-Acetylmuramyl-tetrapeptide | periplasm | - | WP_054359271.1 or WP_054360148.1 or WP_054361078.1 or WP_054362443.1 or WP_083463665.1 | -

Genes: WP_054357315.1, WP_054357801.1, WP_054357802.1, WP_054359645.1, WP_083463990.1, WP_054357803.1, WP_054359910.1, WP_054361777.1, WP_054362273.1, WP_054360959.1, WP_054359003.1, WP_054357498.1, WP_054358581.1, WP_054359317.1, WP_054361942.1, WP_054362164.1, WP_083463881.1, WP_054359271.1, WP_054360148.1, WP_054361078.1, WP_054362443.1, WP_083463665.1